Hydrogen sulfide biosynthesis in Nicotiana sylvestris

Class: Sulfur metabolism. Proteins placed by automatic annotation (unreviewed entries).

Sub-pathway: sulfite from sulfate
Step 2 of 3: adenylyl-sulfate kinase (EC 2.7.1.25). Genes: LOC104215352 (A0A1U7VNH6), LOC104234483 (A0A1U7X9L1), LOC104235913 (A0A1U7XEG8), LOC104243758 (A0A1U7XZA4)
  adenosine 5'-phosphosulfate + ATP = 3'-phosphoadenylyl sulfate + ADP + H(+) [RHEA:24152]
